Selenocysteinyl-tRNA(Sec) biosynthesis in Glycomyces artemisiae

Class: Aminoacyl-tRNA biosynthesis. Proteins placed by automatic annotation (unreviewed entries).

Sub-pathway: L-seryl-tRNA(Sec) from L-serine and tRNA(Sec)
Step 1 of 1: serine--tRNA ligase (EC 6.1.1.11). Genes: serS (B0I28_102359, A0A2T0USB9)
  tRNA(Ser) + L-serine + ATP = L-seryl-tRNA(Ser) + AMP + diphosphate + H(+) [RHEA:12292]
  tRNA(Sec) + L-serine + ATP = L-seryl-tRNA(Sec) + AMP + diphosphate + H(+) [RHEA:42580]
